Organism: Novacetimonas maltaceti. Proteins placed by automatic annotation (unreviewed entries).

Sub-pathway: UMP from uracil
Step 1 of 1: uracil phosphoribosyltransferase (EC 2.4.2.9). Genes: upp (KMAL_24920, A0A2S3VZZ4)
  UMP + diphosphate = 5-phospho-alpha-D-ribose 1-diphosphate + uracil [RHEA:13017]

Pathway: UMP biosynthesis via salvage pathway (pyrimidine metabolism) in Novacetimonas maltaceti.
